Pyruvate oxidation in Chimaeribacter arupi DSM 115072

Genome GCF_030582835.1 (Gammaproteobacteria); 4 of 10 orthologous groups present.

- AceF, Pyruvate/2-oxoglutarate dehydrogenase complex, dihydrolipoamide acyltransferase (E2) component (COG0508; EC 2.3.1.12): P0E69_RS14150 (WP_072926213.1, 409 aa), P0E69_RS16485 (WP_072928883.1, 643 aa)
- PflD, Pyruvate-formate lyase (COG1882; EC 2.3.1.54): P0E69_RS10990 (WP_304482158.1, 810 aa), P0E69_RS13045 (WP_072925817.1, 760 aa)
- AceE, Pyruvate dehydrogenase complex, dehydrogenase (E1) component (COG2609; EC 1.2.4.1): P0E69_RS16490 (WP_072928881.1, 887 aa)
- PDC1, TPP-dependent 2-oxoacid decarboxylase, includes indolepyruvate decarboxylase (COG3961; EC 4.1.1.1): P0E69_RS05605 (WP_072933155.1, 559 aa)
Not found in this genome: AcoB (COG0022), PorA (COG0674), PorB (COG1013), PorG (COG1014), AcoA (COG1071), PorD (COG1144)
